Pathway: Vitamin B6 metabolism - Loigolactobacillus backii
KEGG pathway lbt00750
Organism: Loigolactobacillus backii (Prokaryotes > Bacteria > Bacilli > Loigolactobacillus)
Genes are placed on KEGG's reference pathway by orthology. The organism may not use every step.
Class: Metabolism > Metabolism of cofactors and vitamins

[Reactions]
2-Oxo-3-hydroxy-4-phosphobutanoate <=> O-Phospho-4-hydroxy-L-threonine. O-Phospho-4-hydroxy-L-threonine + 2-Oxoglutarate <=> 2-Oxo-3-hydroxy-4-phosphobutanoate + L-Glutamate (R05085, EC 2.6.1.52). Catalysed by phosphoserine aminotransferase: AYR52_01485.
O-Phospho-4-hydroxy-L-threonine => 4-Hydroxy-L-threonine. O-Phospho-4-hydroxy-L-threonine + H2O <=> 4-Hydroxy-L-threonine + Orthophosphate (R05086, EC 4.2.3.1). Catalysed by threonine synthase: AYR52_09615.
Pyridoxine <=> Pyridoxal. Pyridoxine + NADP+ <=> Pyridoxal + NADPH + H+ (R01708, EC 1.1.1.65). Catalysed by pyridoxine 4-dehydrogenase: AYR52_10880.
Pyridoxal => Pyridoxal phosphate. ATP + Pyridoxal <=> ADP + Pyridoxal phosphate (R00174, EC 2.7.1.35). Catalysed by pyridoxine kinase: AYR52_01070.
Pyridoxine => Pyridoxine phosphate. ATP + Pyridoxine <=> ADP + Pyridoxine phosphate (R01909, EC 2.7.1.35). Catalysed by pyridoxine kinase: AYR52_01070.
Pyridoxamine => Pyridoxamine phosphate. ATP + Pyridoxamine <=> ADP + Pyridoxamine phosphate (R02493, EC 2.7.1.35). Catalysed by pyridoxine kinase: AYR52_01070.
